Starch and sucrose metabolism - Shewanella alkalitolerans
KEGG pathway shns00500
Organism: Shewanella alkalitolerans (Prokaryotes > Bacteria > other Gammaproteobacteria > Shewanella)
Projected from a reference pathway through KEGG orthologs, so not all of it need apply to this organism.
Class: Metabolism > Carbohydrate metabolism

Glycogen biosynthesis, glucose-1P => glycogen/starch (module M00854, complete in this genome):
1. D-Glucose 1-phosphate => UDP-glucose. UTP + D-Glucose 1-phosphate <=> Diphosphate + UDP-glucose (R00289, EC 2.7.7.9). Catalysed by UTP--glucose-1-phosphate uridylyltransferase: galU (K0J45_07005), galU (K0J45_07155).
2. UDP-glucose => Amylose. Reaction R00292. No gene is listed for this step.
3. From the substrate of step 1: D-Glucose 1-phosphate => ADP-glucose. ATP + D-Glucose 1-phosphate <=> Diphosphate + ADP-glucose (R00948, EC 2.7.7.27). Catalysed by glucose-1-phosphate adenylyltransferase: glgC (K0J45_05870).
4. ADP-glucose => Amylose. ADP-glucose + Amylose <=> ADP + Amylose (R02421, EC 2.4.1.21). Catalysed by starch synthase: K0J45_05875.
5. Amylose <=> Starch (R02110, EC 2.4.1.18). Catalysed by 1,4-alpha-glucan branching enzyme: glgB (K0J45_05855).

Glycogen degradation, glycogen => glucose-6P (module M00855, partly present):
1. Starch => D-Glucose 1-phosphate. Starch + Orthophosphate <=> Amylose + D-Glucose 1-phosphate (R02111, EC 2.4.1.1). Catalysed by glycogen phosphorylase: K0J45_05865; 4-alpha-glucanotransferase: malQ (K0J45_05850).
2. D-Glucose 1-phosphate <=> D-Glucose 6-phosphate (R08639, EC 5.4.2.2). Catalysed by phosphoglucomutase: pgm (K0J45_09820).

Further reactions:
* Starch => Maltodextrin. Starch + n H2O <=> (n+1) Maltodextrin (R11261, EC 3.2.1.68). Catalysed by isoamylase: glgX (K0J45_05860).
* D-Glucose 6-phosphate <=> D-Fructose 6-phosphate (R00771, EC 5.3.1.9). Catalysed by glucose-6-phosphate isomerase: pgi (K0J45_05435).
* alpha,alpha-Trehalose => alpha,alpha'-Trehalose 6-phosphate. alpha,alpha-Trehalose + Protein N(pi)-phospho-L-histidine <=> alpha,alpha'-Trehalose 6-phosphate + Protein histidine (R02780, EC 2.7.1.201). Catalysed by sugar PTS system EIIA component: crr (K0J45_09510).
* Starch => D-Glucose. Starch + H2O <=> D-Glucose + Starch (R01790, EC 3.2.1.3). Catalysed by glucoamylase: K0J45_09555.
* Maltose => D-Glucose. Maltose + H2O <=> 2 D-Glucose (R00028, EC 3.2.1.20). Catalysed by alpha-glucosidase: K0J45_09570, K0J45_09645, K0J45_11725.
* Maltose => Maltose 6'-phosphate. Protein N(pi)-phospho-L-histidine + Maltose <=> Protein histidine + Maltose 6'-phosphate (R04111, EC 2.7.1.208). Catalysed by sugar PTS system EIIA component: crr.
* Maltose => D-Glucose + Amylose. Amylose + n D-Glucose <=> n Maltose (R05196, EC 2.4.1.25). Catalysed by 4-alpha-glucanotransferase: malQ.
* Dextrin => D-Glucose. Dextrin + H2O <=> D-Glucose + Dextrin (R01791, EC 3.2.1.3). Catalysed by glucoamylase: K0J45_09555.
* Sucrose => D-Glucose + D-Fructose. Sucrose + H2O <=> D-Fructose + D-Glucose (R00801, EC 3.2.1.20). Catalysed by alpha-glucosidase: K0J45_09570, K0J45_09645, K0J45_11725.
* D-Fructose => D-Fructose 6-phosphate. ATP + D-Fructose <=> ADP + D-Fructose 6-phosphate (R00760, EC 2.7.1.4). Catalysed by fructokinase: mak (K0J45_07125).

Modules complete in this genome:
* Glycogen biosynthesis, glucose-1P => glycogen/starch (M00854)
